23S rRNA modification in Rhodothermus marinus DSM 4252

Genome GCF_000024845.1 (Other_Bacteria); 4 of 12 orthologous groups present.

- RlmK, 23S rRNA G2069 N7-methylase RlmK or C1962 C5-methylase RlmI (COG1092; EC 2.1.1.264): RMAR_RS07445 (WP_012843991.1, 400 aa)
  guanosine(2069) in 23S rRNA + S-adenosyl-L-methionine = N(2)-methylguanosine(2069) in 23S rRNA + S-adenosyl-L-homocysteine + H(+)
- RlmL, 23S rRNA G2445 N2-methylase RlmL (COG0116; EC 2.1.1.173): RMAR_RS06840 (WP_012843871.1, 408 aa)
  guanosine(2445) in 23S rRNA + S-adenosyl-L-methionine = N(2)-methylguanosine(2445) in 23S rRNA + S-adenosyl-L-homocysteine + H(+)
- RlmN, 23S rRNA A2503 and tRNA A37 adenine C2-methylase RlmN (COG0820; EC 2.1.1.192): RMAR_RS04600 (WP_144295420.1, 362 aa)
  (1) adenosine(2503) in 23S rRNA + 2 reduced [2Fe-2S]-[ferredoxin] + 2 S-adenosyl-L-methionine = 2-methyladenosine(2503) in 23S rRNA + 5'-deoxyadenosine + L-methionine + 2 oxidized [2Fe-2S]-[ferredoxin] + S-adenosyl-L-homocysteine. (2) adenosine(37) in tRNA + 2 reduced [2Fe-2S]-[ferredoxin] + 2 S-adenosyl-L-methionine = 2-methyladenosine(37) in tRNA + 5'-deoxyadenosine + L-methionine + 2 oxidized [2Fe-2S]-[ferredoxin] + S-adenosyl-L-homocysteine
- RluA, 23S rRNA- or tRNA-specific pseudouridine synthase RluA (COG0564; EC 5.4.99.28;EC 5.4.99.29): RMAR_RS00365 (WP_012842590.1, 235 aa), RMAR_RS05930 (WP_012843693.1, 242 aa), RMAR_RS08070 (WP_012844118.1, 355 aa)
  uridine(32) in tRNA = pseudouridine(32) in tRNA; uridine(746) in 23S rRNA = pseudouridine(746) in 23S rRNA
Not found in this genome: RlmE (COG0293), RlmF (COG3129), RlmH (COG1576), RlmJ (COG2961), RlmM (COG2933), RlhA (COG0826), MrnC (COG1939), YhaM (COG3481)
